luteolinidin 5-O-glucoside biosynthesis

Organism: Eucalyptus grandis
Source: EgrandisCyc enzyme list, placed on PMN pathways by enzyme name (computationally predicted pathway/genome database)

Identifier: PWY-7252
Pathway class: Anthocyanin Biosynthesis
Linked pathways: (2S)-eriodictyol -> luteolin biosynthesis
Expected taxonomic range: Viridiplantae
Expected taxonomic range: Viridiplantae
References: PMID 11402179, 15944692, 16832053, 12667486, 20458497

Summary (from the reference record of this pathway):
Anthocyanins can be divided in two groups, the common 3-hydroxyanthocyanins which bear a hydroxyl group at the 3-position of the C-ring and the rare 3-deoxyanthocyanidins which are lacking this hydroxyl group. 3-Deoxyanthocyanidins are found mostly in mosses and ferns and have been reported in higher plants especially in the New World angiosperm families Gesneriaceae and Bignoniaceae and some members of the Poaceae such as maize, sorghum and sugarcane. In the highly developed Gesneriaceae species the 3-deoxyanthocyanidins are mostly involved in providing orange-red to scarlet flower colors which have been discussed as attractants for bird pollinators. In addition, they are known to be induced as phytoalexins in response to pathogenic attacks in apple and sorghum [PMID 12667486]. The occurrence of the 3-deoxyanthocyanidins apigeninidin and luteolinidin (this pathway) has been reported from petals of Sinningia cardinalis and silk tissue of maize. Both 3-deoxyanthocyanidins are precursors to the corresponding 5-O-glucosides, i.e. apigeninidin 5-O-glucoside (see apigeninidin 5-O-glucoside biosynthesis) and luteolinidin 5-O-glucoside (this pathway) and the polymerized phlobaphenes in maize [PMID 11402179]. The first committed step of the pathway is the reduction of the respective flavanones forming flavan 4-ols. The structures of the flavan 4-ols have been questioned and a retrodihydrochalcone structure (2,4,4',6-tetrahydroxydihydrochalcone) proposed instead. However, further research is needed to address this question in more detail. Eriodictyol is the flavanone that starts the luteolinidin 5-O-glucoside biosynthesis. The flavanone 4-reductase catalyzing this reaction has been purified and characterized from Sinningia and maize. It could be demonstrated that the enzyme had a dual activity as it also accepted dihydroflavonols, hence acted as dihydroflavonol 4-reductase (DFR)/flavanone 4-reductase (FNR). The formation of 3-deoxyanthocyanins is influenced by the activity of the flavonoid 3-hydroxylase (F3H), an enzyme involved in the formation of 3-hydroxyanthocyanins, which also competes for the available flavanones. Is the F3H inhibited, e.g in prohexadione-calcium treated Malus [PMID 12667486] or naturally absent or suppressed in certain genotypes the flavanone 4-reductase directs the substrate flow towards the 3-deoxyanthocyanin biosynthesis as no flavan-3,4-diols are available for the dihydroflavonol 4-reductase to act on. The specific anthocyanidin synthase activity which converts the flavanones (here luteoforol) to the 3-deoxyanthocyanidins, i.e. luteolinidin has been shown to be expressed in petals of Sinningia but has not yet been purified and characterized. The final step in the pathway is the formation of the 5-O-glucosides which is catalyzed by the 3-deoxyanthocyanin 5-Oglucosyltransferase. This enzyme has been identified and biochemically characterized in petals of Sinningia cardinalis and shown to be very specific for the 3-deoxyanthocyanidins luteolinidin (this pathway) and apigeninidin because it did not accept any other flavonoid substrates (flavonols, flavones, flavanones, 3-hydroxyanthocyanidins) [PMID 20458497]. It has been classified as an UGT88 enzyme, a phylogenetic clade which involves anthocyanidin 5,3-O-glycosyltransferase (see rose anthocyanin biosynthesis I (via cyanidin 5-O-β-D-glucoside)) [PMID 15944692] and chalcone 4'-O-glucosyltransferase (see aurone biosynthesis) [PMID 16832053].

Steps:
1. (2S)-eriodictyol + NADPH + 2 H+ => luteoforol + NADP+ (EC 1.1.1.234; RXN-14422)
   no enzyme is linked to this step in the database
2. luteoforol + dioxygen + 2-oxoglutarate + H+ => luteolinidin + succinate + CO2 + 2 H2O (EC 1.14.20.-; RXN-14423)
   no enzyme is linked to this step in the database
3. UDP-α-D-glucose + luteolinidin => luteolinidin 5-O-glucoside + UDP + 2 H+ (EC 2.4.1.-; RXN-14424)
   enzyme: luteolinidin 5-O-glucosyltransferase, encoded by Eucgr.H05050, Eucgr.A02702, Eucgr.A02689, Eucgr.A02709, Eucgr.A02701, Eucgr.A02700, Eucgr.A02712, Eucgr.A02706, Eucgr.D00098, Eucgr.D00095, Eucgr.B03858, Eucgr.B03862, Eucgr.B03860, Eucgr.B03865, Eucgr.C01901, Eucgr.C01902, Eucgr.C01903

Genes (17): Eucgr.H05050, Eucgr.A02702, Eucgr.A02689, Eucgr.A02709, Eucgr.A02701, Eucgr.A02700, Eucgr.A02712, Eucgr.A02706, Eucgr.D00098, Eucgr.D00095, Eucgr.B03858, Eucgr.B03862, Eucgr.B03860, Eucgr.B03865, Eucgr.C01901, Eucgr.C01902, Eucgr.C01903
